Protein biosynthesis > ribosome biogenesis > small ribosomal subunit (SSU) > SSU processome > pre-40S ribosomal subunit nuclear export
Glycine max, MapMan bin assignment (PLAZA 5.0)

Identifier: 17.1.3.2.2
Parent bin: Protein biosynthesis > ribosome biogenesis > small ribosomal subunit (SSU) > SSU processome
Child terms with annotated genes: Protein biosynthesis > ribosome biogenesis > small ribosomal subunit (SSU) > SSU processome > pre-40S ribosomal subunit nuclear export > export factor (Ltv1) (2); Protein biosynthesis > ribosome biogenesis > small ribosomal subunit (SSU) > SSU processome > pre-40S ribosomal subunit nuclear export > export factor (Dim2) (3); Protein biosynthesis > ribosome biogenesis > small ribosomal subunit (SSU) > SSU processome > pre-40S ribosomal subunit nuclear export > protein kinase (RIO2) (2)

Protein biosynthesis > ribosome biogenesis > small ribosomal subunit (SSU) > SSU processome > pre-40S ribosomal subunit nuclear export > export factor (Ltv1) (2):
LOC100793853 LOC100805612

Protein biosynthesis > ribosome biogenesis > small ribosomal subunit (SSU) > SSU processome > pre-40S ribosomal subunit nuclear export > export factor (Dim2) (3):
- LOC100778939 (uncharacterized protein At5g43822)
- LOC100784865 (RNA-binding protein pno1)
- LOC100788055 (RNA-binding protein pno1-like)

Protein biosynthesis > ribosome biogenesis > small ribosomal subunit (SSU) > SSU processome > pre-40S ribosomal subunit nuclear export > protein kinase (RIO2) (2):
- LOC100797607 (serine/threonine-protein kinase rio2)
- LOC100789490 (serine/threonine-protein kinase rio2)
